Organism: Mus musculus (translated from human by orthology)

Regulation collected from pathway and interaction resources:
1. Signalling regulators without a cited paper, each acts on [this gene product]: Egfr [PhosphoPoint]
2. Ar (Androgen receptor) induces transcription of [this gene product] [DoRothEA-reviews, ExTRI, DoRothEA confidence A; PMID 12734361, 17721441]
3. Foxp3 (Forkhead box protein P3) regulates transcription of [this gene product] [HTRIdb; PMID 20554955]
4. Binding partners, no direction known: Fcgr2b [HINT, Lit-BM-17, SPIKE; PMID 11567028, 23744091, 17145710]; Fcgr4 [HINT, HPRD; PMID 10917521, 11297532, 21768335, 22023369, 24334029, 26444434, 26850169, 15037082]; [this gene product] [HINT, HPRD; PMID 10678837, 10917521, 11297532, 11498595, 12527303, 16646632, 17368483, 17395205, 17400754, 19236877, 19250681, 1942055, 19924842, 20675355, 21768335, 21856937, 22023369, 22484364, 22543237, 22553781, 23025485, 23744091, 23745692, 23924797, 23929778, 24334029, 24522230, 24576605, 25036289, 25450767, 25561553, 25743157, 25880481, 25925696, 26299673, 26444434, 26527150, 26850169, 26996964, 28318221, 28475752, 28528777, 28604720, 28816592, 28985438, 34877503, 35981028, 36241613, 36814926, 7236608, 7788293, 4138920, 955567, 992566]; Iglc2 [HINT, SPIKE; PMID 21998254, 22839360, 24463572, 29902444, 9530559, 16189514]; Iglc3 [HINT, SPIKE; PMID 21998254, 22839360, 24463572, 29902444, 9530559, 16189514]; Iglc4 [HINT, SPIKE; PMID 21998254, 22839360, 24463572, 29902444, 9530559, 16189514]; P01843 [HINT, SPIKE; PMID 21998254, 22839360, 24463572, 29902444, 9530559, 16189514]

Target: Ighg2c
Identifier: F6TQW2